Organism: Liquorilactobacillus nagelii. Proteins placed by automatic annotation (unreviewed entries).

Sub-pathway: L-seryl-tRNA(Sec) from L-serine and tRNA(Sec)
Step 1 of 1: serine--tRNA ligase (EC 6.1.1.11). Genes: serS (BSQ50_03990, A0A3S6QUP0)
  tRNA(Ser) + L-serine + ATP = L-seryl-tRNA(Ser) + AMP + diphosphate + H(+) [RHEA:12292]
  tRNA(Sec) + L-serine + ATP = L-seryl-tRNA(Sec) + AMP + diphosphate + H(+) [RHEA:42580]
Step 1 of 1: serine--tRNA ligase (EC 6.1.1.11). Genes: serS (BSQ50_01150, A0A3S6QTF3)
  tRNA(Sec) + L-serine + ATP = L-seryl-tRNA(Sec) + AMP + diphosphate + H(+) [RHEA:42580]
  tRNA(Ser) + L-serine + ATP = L-seryl-tRNA(Ser) + AMP + diphosphate + H(+) [RHEA:12292]

Pathway: selenocysteinyl-tRNA(Sec) biosynthesis (aminoacyl-trna biosynthesis) in Liquorilactobacillus nagelii.
